23S rRNA modification in Cytobacillus gottheilii 1839

Genome GCF_018582665.1 (Bacilli); 8 of 12 orthologous groups present.

- RlmH, 23S rRNA pseudoU1915 N3-methylase RlmH (COG1576; EC 2.1.1.177): J1899_RS21960 (WP_214476776.1, 159 aa)
  pseudouridine(1915) in 23S rRNA + S-adenosyl-L-methionine = N(3)-methylpseudouridine(1915) in 23S rRNA + S-adenosyl-L-homocysteine + H(+)
- RlmK, 23S rRNA G2069 N7-methylase RlmK or C1962 C5-methylase RlmI (COG1092; EC 2.1.1.264): J1899_RS21675 (WP_214476673.1, 398 aa)
  guanosine(2069) in 23S rRNA + S-adenosyl-L-methionine = N(2)-methylguanosine(2069) in 23S rRNA + S-adenosyl-L-homocysteine + H(+)
- RlmL, 23S rRNA G2445 N2-methylase RlmL (COG0116; EC 2.1.1.173): J1899_RS13880 (WP_066444326.1, 380 aa)
  guanosine(2445) in 23S rRNA + S-adenosyl-L-methionine = N(2)-methylguanosine(2445) in 23S rRNA + S-adenosyl-L-homocysteine + H(+)
- RlmN, 23S rRNA A2503 and tRNA A37 adenine C2-methylase RlmN (COG0820; EC 2.1.1.192): J1899_RS09390 (WP_066446746.1, 360 aa)
  (1) adenosine(2503) in 23S rRNA + 2 reduced [2Fe-2S]-[ferredoxin] + 2 S-adenosyl-L-methionine = 2-methyladenosine(2503) in 23S rRNA + 5'-deoxyadenosine + L-methionine + 2 oxidized [2Fe-2S]-[ferredoxin] + S-adenosyl-L-homocysteine. (2) adenosine(37) in tRNA + 2 reduced [2Fe-2S]-[ferredoxin] + 2 S-adenosyl-L-methionine = 2-methyladenosine(37) in tRNA + 5'-deoxyadenosine + L-methionine + 2 oxidized [2Fe-2S]-[ferredoxin] + S-adenosyl-L-homocysteine
- RlhA, 23S rRNA C2501 and tRNA U34 5'-hydroxylation protein RlhA/YrrN/YrrO (COG0826): J1899_RS15765 (WP_151573366.1, 422 aa), J1899_RS15770 (WP_214475122.1, 309 aa)
- RluA, 23S rRNA- or tRNA-specific pseudouridine synthase RluA (COG0564; EC 5.4.99.28;EC 5.4.99.29): J1899_RS06605 (WP_214478133.1, 302 aa), J1899_RS07630 (WP_214478789.1, 282 aa), J1899_RS09275 (WP_214478468.1, 303 aa)
  uridine(32) in tRNA = pseudouridine(32) in tRNA; uridine(746) in 23S rRNA = pseudouridine(746) in 23S rRNA
- MrnC, 23S rRNA maturation mini-RNase III (COG1939; EC 3.1.26.-): J1899_RS00620 (WP_214476889.1, 139 aa)
- YhaM, 23S rRNA maturation 3'-5' exoribonuclease YhaM (COG3481): J1899_RS06960 (WP_066447828.1, 314 aa)
Not found in this genome: RlmE (COG0293), RlmF (COG3129), RlmJ (COG2961), RlmM (COG2933)
